Photosynthesis > calvin cycle > sedoheptulose-1,7-bisphosphatase
Punica granatum, MapMan bin assignment (PLAZA 5.0)

Identifier: 1.2.8
Parent bin: Photosynthesis > calvin cycle

Genes assigned to this bin (1):
- PGR142G2386
